Carotenoid biosynthesis in Serpentinimonas raichei
Subsystem of KBase model GCF_000828895.1, a genome-scale metabolic model of Serpentinimonas raichei. It holds 3 reactions and 2 genes.
The model file names no subsystems; reactions are grouped by the subsystem or pathway that their identifiers have in BiGG, VMH, KEGG or MetaCyc, so a group may be only a fragment of its pathway.

1. Geranylgeranyl-diphosphate:geranylgeranyl-diphosphate geranylgeranyltransferase (rxn01489_c0), EC 2.5.1.32, 2.5.1.99
   2 Geranylgeranyl diphosphate => PPi + H+ + Prephytoene diphosphate  (cytosol)
   Genes: SRAA_RS02935 and SRAA_RS02950

2. prephytoene diphosphate:geranylgeranyl-diphosphate geranylgeranyltransferase (rxn02945_c0), EC 2.5.1.32
   Prephytoene diphosphate => PPi + H+ + 15-cis-Phytoene  (cytosol)
   Genes: SRAA_RS02935 and SRAA_RS02950

3. prephytoene diphosphate:geranylgeranyl-diphosphate geranylgeranyltransferase (rxn05031_c0), EC 2.5.1.32
   Prephytoene diphosphate => PPi + H+ + Phytoene  (cytosol)
   Genes: SRAA_RS02935 and SRAA_RS02950

Genes: SRAA_RS02935, SRAA_RS02950